A KEGG organism pathway
Organism: Pseudomonas inefficax (Prokaryotes > Bacteria > other Gammaproteobacteria > Pseudomonas)
The steps and any description are KEGG's general ones. This genome's genes are matched to them by orthology.
Only part of this genome's gene assignments is listed here.

Reaction sequence 1 (genes listed for only part of it)
(1) D-Glucose 1-phosphate => dTDP-glucose. dTTP + D-Glucose 1-phosphate <=> Diphosphate + dTDP-glucose (R02328, EC 2.7.7.24). Catalysed by glucose-1-phosphate thymidylyltransferase: rfbA (RIN61_18495).
(2) dTDP-glucose => dTDP-4-oxo-6-deoxy-D-glucose. dTDP-glucose <=> dTDP-4-oxo-6-deoxy-D-glucose + H2O (R06513, EC 4.2.1.46). Catalysed by dTDP-glucose 4,6-dehydratase: rfbB (RIN61_18485).
(3) dTDP-4-oxo-6-deoxy-D-glucose <=> dTDP-4-dehydro-beta-L-rhamnose (R06514, EC 5.1.3.13). Catalysed by dTDP-4-dehydrorhamnose 3,5-epimerase: rfbC (RIN61_13100).
(4) dTDP-4-dehydro-beta-L-rhamnose => dTDP-L-rhamnose. Reaction R02777.

The pathway described above: Polyketide sugar unit biosynthesis - Pseudomonas inefficax
KEGG pathway pix00523
Class: Metabolism > Metabolism of terpenoids and polyketides

Modules complete in this genome
- dTDP-L-Rha biosynthesis, Glc-1P => dTDP-L-Rha (M00793)
